Polypeptide chain elongation in Neorhodopirellula pilleata

Class: Protein biosynthesis. Proteins placed by automatic annotation (unreviewed entries).

Other members. Genes: efp (Pla100_08810, A0A5C6AV90)
